L-kynurenine degradation in Hipposideros armiger

Class: Amino-acid degradation. Proteins placed by automatic annotation (unreviewed entries).

Sub-pathway: L-alanine and anthranilate from L-kynurenine
Step 1 of 1: kynureninase (EC 3.7.1.3). Genes: KYNU (A0A8B7QM05)
  3-hydroxy-L-kynurenine + H2O = 3-hydroxyanthranilate + L-alanine + H(+) [RHEA:25143]
  L-kynurenine + H2O = anthranilate + L-alanine + H(+) [RHEA:16813]

Sub-pathway: kynurenate from L-kynurenine
Step 1 of 2: kynurenine--oxoglutarate transaminase (EC 2.6.1.7); cysteine-S-conjugate beta-lyase (EC 4.4.1.13); kynurenine--glyoxylate transaminase (EC 2.6.1.63). Genes: KYAT3 (A0A8B7QJN6)
  L-kynurenine + 2-oxoglutarate = kynurenate + L-glutamate + H2O [RHEA:65560]
  an S-substituted L-cysteine + H2O = a thiol + pyruvate + NH4(+) [RHEA:18121]
  L-kynurenine + glyoxylate = kynurenate + glycine + H2O [RHEA:65896]
  3-hydroxy-L-kynurenine + glyoxylate = xanthurenate + glycine + H2O [RHEA:65900]
